Organism: Suricata suricatta. Proteins placed by automatic annotation (unreviewed entries).

Other members. Genes: PHKA2 (A0A673V1N0), PHKA1 (A0A673V3Z6), PHKB (A0A673VH63)

Pathway: glycogen metabolism (glycan biosynthesis) in Suricata suricatta.
